L-glutamate biosynthesis via GLT pathway in Aspergillus candidus

Class: Amino-acid biosynthesis. Proteins placed by automatic annotation (unreviewed entries).

Sub-pathway: L-glutamate from 2-oxoglutarate and L-glutamine (NAD(+) route)
Step 1 of 1: glutamate synthase (NADH) (EC 1.4.1.14). Genes: BDW47DRAFT_17120 (A0A2I2FEX4)
  2 L-glutamate + NAD(+) = L-glutamine + 2-oxoglutarate + NADH + H(+) [RHEA:13753]
